A KEGG organism pathway
Organism: Dechloromonas aromatica (Prokaryotes > Bacteria > Betaproteobacteria > Dechloromonas)
Genes are placed on KEGG's reference pathway by orthology. The organism may not use every step.

[Reactions]
- UDP-alpha-D-galactose <=> UDP-glucose. UDP-glucose <=> UDP-alpha-D-galactose (R00291, EC 5.1.3.2). Catalysed by UDP-glucose 4-epimerase: Daro_1236, Daro_1255, Daro_1259.
- D-Tagatose 6-phosphate <=> D-Tagatose 1,6-bisphosphate. D-Tagatose 6-phosphate + ATP <=> D-Tagatose 1,6-bisphosphate + ADP (R03236, EC 2.7.1.11). Catalysed by ATP-dependent phosphofructokinase / diphosphate-dependent phosphofructokinase: Daro_3204.
- alpha-D-Glucose <=> alpha-D-Glucose 6-phosphate. ATP + alpha-D-Glucose <=> ADP + alpha-D-Glucose 6-phosphate (R01786, EC 2.7.1.2). Catalysed by glucokinase: Daro_0592.
- D-Glucose 1-phosphate <=> UDP-glucose. UTP + D-Glucose 1-phosphate <=> Diphosphate + UDP-glucose (R00289, EC 2.7.7.9). Catalysed by UTP--glucose-1-phosphate uridylyltransferase: Daro_1735.
- D-Glucose 1-phosphate <=> alpha-D-Glucose 6-phosphate (R00959, EC 5.4.2.2). Catalysed by phosphoglucomutase: Daro_1444; phosphomannomutase / phosphoglucomutase: Daro_3299.

The pathway described above: Galactose metabolism - Dechloromonas aromatica
KEGG pathway dar00052
Class: Metabolism > Carbohydrate metabolism
